Organism: Boechera stricta
Source: BstrictaCyc enzyme list, placed on PMN pathways by enzyme name (computationally predicted pathway/genome database)

Steps:
1. chitin + H2O => 2 chitodextrin (EC 3.2.1.14)
   enzyme: endochitinase, encoded by Bostr.10199s0025, Bostr.4982s0001, Bostr.4982s0002, Bostr.24399s0071, Bostr.16464s0001, Bostr.12302s0164, Bostr.30275s0453, Bostr.4825s0005, Bostr.18473s0217, Bostr.17583s0001, Bostr.25993s0418, Bostr.0697s0053, Bostr.25993s0420, Bostr.25993s0419, Bostr.25993s0421, Bostr.4824s0006, Bostr.3640s0022, Bostr.7261s0001
2. a chitodextrin [out] => a chitodextrin [in]
   no enzyme is linked to this step in the database
3. a chitodextrin + n H2O => n N,N'-diacetylchitobiose + N,N',N''-triacetylchitotriose (EC 3.2.1.202)
   no enzyme is linked to this step in the database
4. N,N',N''-triacetylchitotriose + H2O => N,N'-diacetylchitobiose + N-acetyl-D-glucosamine (EC 3.2.1.52)
   no enzyme is linked to this step in the database
5. N,N'-diacetylchitobiose + H2O => 2 N-acetyl-D-glucosamine (EC 3.2.1.52)
   no enzyme is linked to this step in the database
   follows step 3

Genes (18): Bostr.10199s0025, Bostr.4982s0001, Bostr.4982s0002, Bostr.24399s0071, Bostr.16464s0001, Bostr.12302s0164, Bostr.30275s0453, Bostr.4825s0005, Bostr.18473s0217, Bostr.17583s0001, Bostr.25993s0418, Bostr.0697s0053, Bostr.25993s0420, Bostr.25993s0419, Bostr.25993s0421, Bostr.4824s0006, Bostr.3640s0022, Bostr.7261s0001

Pathway name: chitin degradation II (Vibrio)

Identifier: PWY-6902
Pathway class: Chitin Degradation; Glycan Pathways
Evidence in the reference record: computational

Summary (from the reference record of this pathway):
General Background Chitin is the second most abundant biologically produced polymer (cellulose is the most abundant). Chitin is found in the cell walls of fungi, yeast and green algae, as well as the exoskeletons of crustaceans (including planktonic types) and insects. In the marine environment chitin is an abundant polysaccharide that is a source of carbon and nitrogen for marine organisms. Its degradation by several genera of marine chitinolytic bacteria is part of the cycling of nutrients in ocean water. In addition to ocean water, chitinase genes have been identified in bacteria from freshwater and saline lakes, estuaries, and soil. Within bacteria, the ability to degrade chitin appears to be limited to the Proteobacteria, Bacteroidetes, Actinobacteria and Firmicutes (in [PMID 17933912] and reviewed in [PMID 21607543]). Some bacterial species have been shown to contain multiple chitinase genes to efficiently utilize different forms of chitin and some of its by-products [PMID 16535505]. Chitin degradation is also important in the terrestrial environment where it is degraded by chitinolytic enzymes in plants, fungi, insects and mammals, as well as other bacteria. The pathway shown here is the beginning of the chitin catabolic pathway as studied in the family Vibrionaceae (the later part of the pathway is described in chitin derivatives degradation. However, since the enzymes EC 3.2.1.14, chitinase and EC 3.2.1.52, β-N-acetylhexosaminidase are also found in many other organisms, this segment of the pathway is potentially present in a wide taxonomic range. About This Pathway The chitin catabolic pathway has been studied in species of the genus Vibrio [PMID 1761533, 11850417, 17933912, 19553519]. The proposed pathway shown here for Vibrio cholerae and Vibrio furnissii involves a core set of genes that appear to be conserved in members of the family Vibrionaceae. The predicted gene functions are based on a combination of biochemical evidence in Vibrio species, microarray expression data, experimental evidence, and bioinformatic predictions [PMID 17933912]. Overall, chitin utilization is a highly complex process that has been divided into several stages (sensing, attachment, extracellular degradation, uptake and catabolism) and involves many genes [PMID 14699052, 14983042]. The overall pathway spans the extracellular space, periplasm, and cytosol. This pathway shows reactions that can occur in the extracellular space and periplasm, as proposed and summarized in [PMID 17933912]. The cytosolic reactions are shown in pathway chitin derivatives degradation as indicated by the pathway link. Several extracellular chitinases break down the chitin polymer into chitodextrins greater than two residues in length (N-acetyl-D-glucosamine oligosaccharides, GlcNAcn) [PMID 9791107, 14983042, 16535505]. These oligosaccharides are transported into the periplasm via a specific outer membrane known as chitoporin [PMID 10913115]. Any GlcNAc monomers (N-acetyl-D-glucosamine) or GlcNAc dimers (N,N'-diacetylchitobiose) are believed to enter via nonspecific outer membrane porins (not shown) [PMID 17933912]. In the periplasm, chitodextrinases [PMID 8969204] and β-N-acetylglucosaminidases [PMID 8969205] degrade the GlcNAc oligosaccharides to monomers and dimers. The dimer (N,N'-diacetylchitobiose) is transported across the inner membrane into the cytosol by an ABC-type transporter (as shown in pathway chitin derivatives degradation) [PMID 14699052, 8969203, 17933912]. The monomer (N-acetyl-D-glucosamine) can be transported across the inner membrane into the cytosol with concomitant phosphorylation to N-acetyl-D-glucosamine 6-phosphate by a PTSGlcNAc transporter (as shown in pathway chitin derivatives degradation) [PMID 8969209, 14699052, 17933912]. The Vibrio furnissii GlcNAc/Glc PTS permease has been partially characterized [PMID 8969209]. Although not shown in this pathway, it has been suggested that because some forms of natural chitin can contain deacetylated residues (see chitin deacetylase and [PMID 16878976]) partially deacetylated chitooligosaccharides might also be found in the periplasm ([PMID 17933912]). For example, the disaccharide GlcNAc-GlcN (N-acetyl-β-D-glucosaminyl-(1→4)-D-glucosamine) was proposed to be catabolized in the periplasm by a deacetylase (VC1280) [PMID 17933912]. However, the VC1280 enzyme (see chitin oligosaccharide deacetylase) was shown by [PMID 17884842] to be secreted into the extracellular medium. It was specific for the penultimate GlcNAc moiety at the nonreducing end of chitooligosaccharides, but its action on substrate GlcNAc-GlcN was not experimentally tested. If the proposed product (GlcN)2 (chitobiose) is present in the periplasm, it could undergo PTS transport into the cytosol with concomitant phosphorylation [PMID 14983042, 17933912] as shown in pathway chitin derivatives degradation. Some other Vibrio species such as Vibrio parahaemolyticus and Vibrio alginolyticus, contain a gene that encodes an extracellular chitin disaccharide deacetylase, EC 3.5.1.105 (see chitin oligosaccharide deacetylase and chitin disaccharide deacetylase for these organisms, respectively). These enzymes hydrolyze the acetamide bond at the reducing end residue of N,N'-diacetylchitobiose (the major hydrolysis product of extracellular chitinase) to produce extracellular GlcNAc-GlcN (N-acetyl-β-D-glucosaminyl-(1→4)-D-glucosamine). This latter compound has been shown in Vibrio parahaemolyticus to be a specific inducer of chitinolytic enzyme synthesis and also a chemotactic attractant in these organisms [PMID 19553519, 21575022]. Carnivorous Plants A few plants have specialized their physiology to consume and digest insects as a source of nutrients [PMID 20009546]. Several species of carnivorous plants are known, including Nepenthes, popularly known as the pitcher plant. These plants produce pitchers, specialized morphological adaptations geared to trap, retain and digest insects [PMID 21135573]. The pitchers contain a highly acidic fluid rich in digestive enzymes. Studies have shown that when a prey is trapped the pH in the pitcher fluid drops due to the activity of proton pumps [PMID 11525511]. Several enzymes have been reported in the pitcher fluid, including β-D-xylosidase, β-1,3-glucanase and chitinases. The chitinases are essential for the degradation of the hard chitin exteriors of the insect prey [PMID 18183948].
